Methane metabolism in Zhenpiania hominis
Subsystem of 2763644.3 (emmamglass/ProbioticsAndWomensHealth), a genome-scale metabolic model of Zhenpiania hominis. It holds 13 reactions and 19 genes.
The model file names no subsystems; reactions are grouped by the subsystem or pathway that their identifiers have in BiGG, VMH, KEGG or MetaCyc, so a group may be only a fragment of its pathway.
The model names genes by KEGG entries, such as cure:CUREO_1379. These are probably homologs, not this organism's own genes.

reaction | equation | compartment | EC | gene rule | PMID
Hydrogen:Coenzyme F420 Oxidoreductase | Coenzyme F420 + H2 + H+ ⇌ Reduced coenzyme F420 | cytosol | 1.12.98.1 | cure:CUREO_1379 | -
Methanol:Coenzyme M Methyltransferase | Methanol + CoM → Methyl CoM + H2O | cytosol | 2.1.1.-, 2.1.1.90 | cck:Ccar_24735 or csci:HDCHBGLK_00477 | -
dimethylamine:5-hydroxybenzimidazolylcobamide Co-methyltransferase | (CH3)2NH + CoM ⇌ Methanamine + Methyl CoM | cytosol | 2.1.1.249 | tep:TepRe1_0294 or metm:MSMTP_1917 or csci:HDCHBGLK_00478 | -
Methylamine:L-glutamate N-methyltransferase | L-Glutamate + Methanamine ⇌ N-Methyl-L-glutamate + NH3 | cytosol | 2.1.1.21 | cad:Curi_c05380 | -
Monomethylamine:5-Hydroxybenzimidazolylcobamide Co-Methyltransferase | Methanamine + CoM → NH3 + Methyl CoM | cytosol | 2.1.1.248 | metm:MSMTP_1917 | -
R09124 | (CH3)3N + CoM ⇌ (CH3)2NH + Methyl CoM | cytosol | 2.1.1.- | metm:MSMTP_1917 or mana:MAMMFC1_01776 | -
rxn07849 | Formylmethanofuran + H2O ⇌ Methanofuran + Formate | cytosol | 1.2.99.5 | dat:HRM2_03480 or det:DET1173 | -
Formate dehydrogenase (NADP+) | NADP + Formate → NADPH + CO2 | cytosol | 1.17.1.10, 1.2.1.43 | dol:Dole_2825 or mmg:MTBMA_c01380 | -
carbon-monoxide,water:ferredoxin oxidoreductase | CO2 + 3 H+ + Reducedferredoxin ⇌ CO + H2O + Oxidizedferredoxin | cytosol | 1.2.7.4 | barc:AOA65_1877 or cbol:CGC65_24000 or cale:FDN13_10440 | -
Fructose-Bisphosphate Aldolase, Putative | Glycerone-phosphate + Glyceraldehyde3-phosphate ⇌ D-fructose-1,6-bisphosphate | cytosol | 4.1.2.13 | amic:Ami3637_10985 | -
Fructose-1,6-Bisphosphatase, Putative / D-Fructose-1,6-Bisphosphate 1-Phosphohydrolase, Putative / Fbpase, Putative | D-fructose-1,6-bisphosphate + H2O ⇌ Phosphate + D-fructose-6-phosphate | cytosol | 3.1.3.11 | amij:EQM06_02385 | -
Phosphofructokinase | ATP + D-fructose-6-phosphate ⇌ ADP + H+ + D-fructose-1,6-bisphosphate | cytosol | 2.7.1.11 | abut:Ami103574_12315 | -
5,10-methylenetetrahydromethanopterin:glycine hydroxymethyltransferase | H4MPT + L-Serine ⇌ 5,10-Methylenetetrahydromethanopterin + H2O + Glycine | cytosol | 2.1.2.-, 2.1.2.1 | cazo:G3A45_03855 | -

Genes: cure:CUREO_1379, cck:Ccar_24735, csci:HDCHBGLK_00477, dat:HRM2_03480, det:DET1173, barc:AOA65_1877, cbol:CGC65_24000, cale:FDN13_10440, dol:Dole_2825, mmg:MTBMA_c01380, tep:TepRe1_0294, metm:MSMTP_1917, csci:HDCHBGLK_00478, cad:Curi_c05380, mana:MAMMFC1_01776, amij:EQM06_02385, amic:Ami3637_10985, cazo:G3A45_03855, abut:Ami103574_12315